One subsystem of EMBL GEMs Gluconobacter morbifer G707, a genome-scale metabolic model of Gluconobacter morbifer G707: 4 reactions and 2 genes.
The model file names no subsystems; reactions are grouped by the subsystem or pathway that their identifiers have in BiGG, VMH, KEGG or MetaCyc, so a group may be only a fragment of its pathway.

reaction | equation | compartment | EC | gene rule | PMID
FORAMD | H2O + Formamide => Formate + Ammonium | cytosol | 3.5.1.49 | WP_008852866.1 | -
Gluconokinase | ATP + D Gluconate => 6-Phospho-D-gluconate + ADP + H+ | cytosol | 2.7.1.12 | - | -
Methyl cis aconitase | 2-Methylcitrate <=> Methylisocitrate | cytosol | - | - | -
Maltodextrin glucosidase  dextrin | 2 H2O + Dextrin => 2 D-Glucose | cytosol | - | WP_083813685.1 | -

Subsystem: Carbohydrates and related molecules